Organism: Malus domestica
Source: MapMan bin assignment (PLAZA 5.0)

Genes assigned to this bin (92):
MD00G1039400, MD00G1134200, MD01G1032800, MD01G1066100, MD01G1142500, MD01G1196800, MD01G1206300, MD01G1206400, MD01G1206500, MD01G1206600, MD01G1206700, MD02G1066700, MD03G1175500, MD03G1230300, MD04G1067600, MD04G1077400, MD04G1173000, MD04G1231300, MD05G1039600, MD05G1344300, MD05G1344400, MD05G1344500, MD05G1344900, MD06G1067300, MD06G1067400,
MD06G1072600, MD06G1222800, MD07G1134500, MD07G1263600, MD07G1263800, MD07G1263900, MD07G1264100, MD07G1277000, MD07G1277100, MD07G1277200, MD07G1277300, MD08G1037600, MD08G1190900, MD08G1191000, MD08G1209800, MD08G1213400, MD08G1213500, MD09G1108500, MD09G1145600, MD09G1258000, MD10G1045100, MD10G1087500, MD10G1320300, MD11G1148000, MD11G1250700,
MD11G1251300, MD11G1251400, MD11G1251500, MD12G1014300, MD12G1014600, MD12G1014700, MD12G1105700, MD12G1105800, MD12G1186300, MD13G1031700, MD13G1031800, MD13G1031900, MD13G1032000, MD13G1032100, MD13G1102100, MD13G1166100, MD13G1266100, MD13G1266200, MD14G1012300, MD14G1231700, MD14G1231800, MD15G1197200, MD15G1282700, MD15G1378200, MD15G1378400,
MD15G1378900, MD15G1379000, MD15G1379100, MD15G1393900, MD16G1033800, MD16G1033900, MD16G1034100, MD16G1034200, MD16G1034300, MD16G1034400, MD16G1101800, MD16G1102700, MD16G1165600, MD17G1096400, MD17G1131800, MD17G1132100, MD17G1137500

MapMan bin: Solute transport > carrier-mediated transport > MOP superfamily > MATE family > metabolite transporter (DTX)
Identifier: 24.2.4.1.1
Parent bin: Solute transport > carrier-mediated transport > MOP superfamily > MATE family
